One subsystem of EMBL GEMs Hydrocarboniphaga effusa AP103, a genome-scale metabolic model of Hydrocarboniphaga effusa AP103: 13 reactions and 12 genes.
The model file names no subsystems; reactions are grouped by the subsystem or pathway that their identifiers have in BiGG, VMH, KEGG or MetaCyc, so a group may be only a fragment of its pathway.

reaction | equation | compartment | EC | gene rule | PMID
Homoserine O trans acetylase | Acetyl-CoA + L-Homoserine ⇌ CoA + O Acetyl L homoserine | cytosol | 2.3.1.31 | WP_007186184.1 or (WP_007185605.1 and WP_007185606.1) | -
O acetylhomoserine  thiol  lyase | Hydrogen sulfide + O Acetyl L homoserine → Acetate + H+ + L-Homocysteine | cytosol | 2.5.1.49 | - | -
Adenosylhomocysteinase | S-Adenosyl-L-homocysteine + H2O ⇌ Adenosine + L-Homocysteine | cytosol | 3.3.1.1 | WP_007184713.1 | -
Cystathionine beta synthase | L-Homocysteine + L-Serine → L-Cystathionine + H2O | cytosol | 4.2.1.22 | WP_007186163.1 | -
Cystathionine g lyase | L-Cystathionine + H2O → 2-Oxobutanoate + L-Cysteine + Ammonium | cytosol | 4.4.1.1 | WP_007186162.1 | -
Methionine synthase | 5-Methyltetrahydrofolate + L-Homocysteine → H+ + L-Methionine + 5,6,7,8-Tetrahydrofolate | cytosol | 2.1.1.13 | WP_007184605.1 or WP_007185008.1 | -
Methionine adenosyltransferase | ATP + H2O + L-Methionine → S-Adenosyl-L-methionine + Phosphate + Diphosphate | cytosol | 2.5.1.6 | WP_007184821.1 | -
Cytosine 5 methyltransferase | S-Adenosyl-L-methionine + Cytosine ⇌ S-Adenosyl-L-homocysteine + H+ + 5-Methylcytosine | cytosol | 2.1.1.37 | - | -
Methionine oxidation (spontaneous) | Hydrogen peroxide + L-Methionine → H2O + L-Methionine Sulfoxide | cytosol | - | none (spontaneous) | -
L-methionine-S-oxide reductase | L-Methionine Sulfoxide + Reduced thioredoxin → H2O + L-Methionine + Oxidized thioredoxin | cytosol | 1.8.4.14 | WP_007185283.1 | -
Methionine oxidation 2 (spontaneous) | Hydrogen peroxide + L-Methionine → H2O + L-methionine-R-sulfoxide | cytosol | - | none (spontaneous) | -
L-methionine-R-sulfoxide reductase | L-methionine-R-sulfoxide + Reduced thioredoxin → H2O + L-Methionine + Oxidized thioredoxin | cytosol | 1.8.4.14 | WP_007185283.1 or (WP_007185174.1 and WP_007185722.1) | -
METS | 5-Methyltetrahydrofolate + L-Homocysteine → L-Methionine + 5,6,7,8-Tetrahydrofolate | cytosol | 2.1.1.13 | WP_007184605.1 or WP_007185008.1 | -

Genes: WP_007184713.1, WP_007186162.1, WP_007186163.1, WP_007186184.1, WP_007185605.1, WP_007185606.1, WP_007184821.1, WP_007184605.1, WP_007185008.1, WP_007185283.1, WP_007185174.1, WP_007185722.1

Subsystem: Methionine Metabolism